Tetrahydrofolate interconversion in Cognaticolwellia beringensis

Class: One-carbon metabolism. Proteins placed by automatic annotation (unreviewed entries).

Member: glycine hydroxymethyltransferase (EC 2.1.2.1). Genes: glyA (B5D82_00945, A0A222G515), glyA (B5D82_04865, A0A222G5H4)
  (6R)-5,10-methylene-5,6,7,8-tetrahydrofolate + glycine + H2O = (6S)-5,6,7,8-tetrahydrofolate + L-serine [RHEA:15481]
Member: methylenetetrahydrofolate dehydrogenase (NADP(+)) (EC 1.5.1.5); methenyltetrahydrofolate cyclohydrolase (EC 3.5.4.9). Genes: folD (B5D82_06175, A0A222G6K8)
  (6R)-5,10-methylene-5,6,7,8-tetrahydrofolate + NADP(+) = (6R)-5,10-methenyltetrahydrofolate + NADPH [RHEA:22812]
  (6R)-5,10-methenyltetrahydrofolate + H2O = (6R)-10-formyltetrahydrofolate + H(+) [RHEA:23700]
Member: methenyltetrahydrofolate cyclohydrolase (EC 3.5.4.9); methylenetetrahydrofolate dehydrogenase (NADP(+)) (EC 1.5.1.5). Genes: folD (B5D82_13155, A0A222G9Q9)
  (6R)-5,10-methenyltetrahydrofolate + H2O = (6R)-10-formyltetrahydrofolate + H(+) [RHEA:23700]
  (6R)-5,10-methylene-5,6,7,8-tetrahydrofolate + NADP(+) = (6R)-5,10-methenyltetrahydrofolate + NADPH [RHEA:22812]
